# Degradation of flavonoids - Myxococcus stipitatus
KEGG pathway msd00946
Organism: Myxococcus stipitatus (Prokaryotes > Bacteria > Myxococcota > Myxococcus)
Projected from a reference pathway through KEGG orthologs, so not all of it need apply to this organism.
Only part of this genome's gene assignments is listed here.
Class: Metabolism > Biosynthesis of other secondary metabolites

## Reactions
* Daidzin => Daidzein. Daidzin + H2O <=> Daidzein + beta-D-Glucose (R13051, EC 3.2.1.21). Catalysed by beta-glucosidase: MYSTI_06923.
* Genistin => Genistein. Genistin + H2O <=> Genistein + beta-D-Glucose (R13052, EC 3.2.1.21). Catalysed by beta-glucosidase: MYSTI_06923.
* Isoquercitrin => Quercetin. Isoquercitrin + H2O <=> Quercetin + beta-D-Glucose (R13065, EC 3.2.1.21). Catalysed by beta-glucosidase: MYSTI_06923.
* Naringenin 7-O-beta-D-glucoside => Naringenin. Naringenin 7-O-beta-D-glucoside + H2O <=> Naringenin + beta-D-Glucose (R13081, EC 3.2.1.21). Catalysed by beta-glucosidase: MYSTI_06923.
